CTP biosynthesis via salvage pathway in Capnocytophaga ochracea DSM 7271

Class: Pyrimidine metabolism. Proteins placed by automatic annotation (unreviewed entries).

Sub-pathway: CTP from cytidine
Step 1 of 3: uridine/cytidine kinase (EC 2.7.1.48). Genes: Coch_2005 (C7M9G5)
  uridine + ATP = UMP + ADP + H(+) [RHEA:16825]
  cytidine + ATP = CMP + ADP + H(+) [RHEA:24674]
